AGORA2 Lactobacillus salivarius HO66 ATCC 11741: Glycerophospholipid metabolism
Organism: Lactobacillus salivarius HO66 ATCC 11741
103 reactions and 16 genes.
Reactions are grouped by the subsystem they have in other AGORA2 strains.

1. 14-methyl-hexa-decanoyl-ACP[acyl-carrier-protein] transferase (AIHPDCOATA), EC 2.3.1.180
   14-methyl-hexa-decanoyl-ACP + CoA ⇌ acyl carrier protein + fa12coa,Anteiso-C17:0 CoA Anteisoheptadecanoyl-CoA  (cytoplasm)
   Genes: 525364.3.peg.497

2. 2-methylbutanoyl-CoA[acyl-carrier-protein] transferase (2MBCOATA), EC 2.3.1.180
   2-methylbutanoyl-CoA(4-) + acyl carrier protein ⇌ 2-methylbutanoyl-ACP,2-methylbutyryl-ACP + CoA  (cytoplasm)
   Genes: 525364.3.peg.497

3. 12-methyl-tetra-decanoyl-ACP[acyl-carrier-protein] transferase (AIPDCOATA), EC 2.3.1.180
   12-methyl-tetra-decanoyl-ACP + CoA ⇌ acyl carrier protein + fa4coa,Anteiso-C15:0 CoA Anteisopentadecanoyl-CoA  (cytoplasm)
   Genes: 525364.3.peg.497

4. 2-methylpropionyl-CoA[acyl-carrier-protein] transferase (IBCOATA), EC 2.3.1.180
   acyl carrier protein + isobutyryl-CoA(4-) ⇌ 2-methylpropionyl-ACP,isobutyryl-ACP + CoA  (cytoplasm)
   Genes: 525364.3.peg.497

5. 14-methyl-pentadecanoyl-ACP[acyl-carrier-protein] transferase (IHDCOATA), EC 2.3.1.180
   14-methyl-pentadecanoyl-ACP + CoA ⇌ acyl carrier protein + fa6coa,Iso-C16:0 CoA Isohexadecanoyl-CoA  (cytoplasm)
   Genes: 525364.3.peg.497

6. 15-methyl-hexa-decanoyl-ACP[acyl-carrier-protein] transferase (IHPDCOATA), EC 2.3.1.180
   15-methyl-hexa-decanoyl-ACP + CoA ⇌ acyl carrier protein + fa11coa, Iso-C17:0 CoA Isoheptadecanoyl-CoA  (cytoplasm)
   Genes: 525364.3.peg.497

7. 13-methyl-tetra-decanoyl-ACP[acyl-carrier-protein] transferase (IPDCOATA), EC 2.3.1.180
   13-methyl-tetra-decanoyl-ACP + CoA ⇌ acyl carrier protein + fa3coa,Iso-C15:0 CoA Isopentadecanoyl-CoA  (cytoplasm)
   Genes: 525364.3.peg.497

8. 12-methyl-tridecanoyl-ACP[acyl-carrier-protein] transferase (ITDCOATA), EC 2.3.1.180
   12-methyl-tridecanoyl-ACP + CoA ⇌ acyl carrier protein + fa1coa,Iso-C14:0 CoA Isotetradecanoyl-CoA  (cytoplasm)
   Genes: 525364.3.peg.497

9. 3-methylbutanoyl-CoA[acyl-carrier-protein] transferase (IVCOATA), EC 2.3.1.180
   acyl carrier protein + Isovaleryl-CoA ⇌ 3-methylbutanoyl-ACP,isovaleryl-ACP + CoA  (cytoplasm)
   Genes: 525364.3.peg.497

10. hexadecanoyl-ACP[acyl-carrier-protein] transferase (PMTCOATA), EC 2.3.1.180
   CoA + Palmitoyl-ACP (n-C16:0ACP) ⇌ acyl carrier protein + Palmitoyl-CoA (n-C16:0CoA)  (cytoplasm)
   Genes: 525364.3.peg.497

11. stearyl-ACP[acyl-carrier-protein] transferase (STCOATA), EC 2.3.1.180
   CoA + Octadecanoyl-ACP (n-C18:0ACP) ⇌ acyl carrier protein + Stearoyl-CoA (n-C18:0CoA)  (cytoplasm)
   Genes: 525364.3.peg.497

12. tetradecanoyl-ACP[acyl-carrier-protein] transferase (TDCOATA), EC 2.3.1.180
   CoA + Myristoyl-ACP (n-C14:0ACP) ⇌ acyl carrier protein + Tetradecanoyl-CoA (n-C14:0CoA)  (cytoplasm)
   Genes: 525364.3.peg.497

13. myristoyl-1-acylglycerol-3-phosphate O-acyltransferase (ACOAAGPAT140), EC 2.3.1.51
   1-tetradecanoyl-sn-glycerol 3-phosphate + Tetradecanoyl-CoA (n-C14:0CoA) → CoA + 1,2-ditetradecanoyl-sn-glycerol 3-phosphate  (cytoplasm)
   Genes: 525364.3.peg.551

14. CDP-diacylglycerol synthetase (n-C14:0) (DASYN140), EC 2.7.7.41
   CTP + H+ + 1,2-ditetradecanoyl-sn-glycerol 3-phosphate → CDP-1,2-ditetradecanoylglycerol + Diphosphate  (cytoplasm)
   Genes: 525364.3.peg.604

15. Phosphatidylglycerol synthase (n-C14:0) (PGSA140), EC 2.7.8.5
   CDP-1,2-ditetradecanoylglycerol + Glycerol 3-phosphate → CMP + H+ + Phosphatidylglycerophosphate (ditetradecanoyl, n-C14:0)  (cytoplasm)
   Genes: 525364.3.peg.1083

16. stearoyl-1-acylglycerol-3-phosphate O-acyltransferase (ACOAAGPAT180), EC 2.3.1.51
   1-octadecanoyl-sn-glycerol 3-phosphate + Stearoyl-CoA (n-C18:0CoA) → CoA + 1,2-dioctadecanoyl-sn-glycerol 3-phosphate  (cytoplasm)
   Genes: 525364.3.peg.551

17. CDP-diacylglycerol synthetase (n-C18:0) (DASYN180), EC 2.7.7.41
   CTP + H+ + 1,2-dioctadecanoyl-sn-glycerol 3-phosphate → CDP-1,2-dioctadecanoylglycerol + Diphosphate  (cytoplasm)
   Genes: 525364.3.peg.604

18. Phosphatidylglycerol synthase (n-C18:0) (PGSA180), EC 2.7.8.5
   CDP-1,2-dioctadecanoylglycerol + Glycerol 3-phosphate → CMP + H+ + Phosphatidylglycerophosphate (dioctadecanoyl, n-C18:0)  (cytoplasm)
   Genes: 525364.3.peg.1083

19. palmitoyl-1-acylglycerol-3-phosphate O-acyltransferase (ACOAAGPAT160), EC 2.3.1.51
   1-hexadecanoyl-sn-glycerol 3-phosphate + Palmitoyl-CoA (n-C16:0CoA) → CoA + 1,2-dihexadecanoyl-sn-glycerol 3-phosphate  (cytoplasm)
   Genes: 525364.3.peg.551

20. CDP-diacylglycerol synthetase (n-C16:0) (DASYN160), EC 2.7.7.41
   CTP + H+ + 1,2-dihexadecanoyl-sn-glycerol 3-phosphate → CDP-1,2-dihexadecanoylglycerol + Diphosphate  (cytoplasm)
   Genes: 525364.3.peg.604

21. Phosphatidylglycerol synthase (n-C16:0) (PGSA160), EC 2.7.8.5
   CDP-1,2-dihexadecanoylglycerol + Glycerol 3-phosphate → CMP + H+ + Phosphatidylglycerophosphate (dihexadecanoyl, n-C16:0)  (cytoplasm)
   Genes: 525364.3.peg.1083

22. isotetradecanoyl-1-acylglycerol-3-phosphate O-acyltransferase (ACOAAGPATI14), EC 2.3.1.51
   1-isotetradecanoyl-sn-glycerol 3-phosphate (12-methyl-tridecanoyl, iso-C14) + fa1coa,Iso-C14:0 CoA Isotetradecanoyl-CoA → CoA + H+ + 1,2-diisotetradecanoyl-sn-glycerol 3-phosphate (12-methyl-tridecanoyl, iso-C14)  (cytoplasm)
   Genes: 525364.3.peg.551

23. isotetradecanoyl-phosphatidate cytidylyltransferase (DASYNI14), EC 2.7.7.41
   CTP + H+ + 1,2-diisotetradecanoyl-sn-glycerol 3-phosphate (12-methyl-tridecanoyl, iso-C14) → CDP-1,2-diisotetradecanoylglycerol (12-methyl-tridecanoyl, iso-C14) + Diphosphate  (cytoplasm)
   Genes: 525364.3.peg.604

24. isotetradecanoyl-CDPdiacylglycerolsn-glycerol-3-phosphate 3-phosphatidyltransferase (PGSAI14), EC 2.7.8.5
   CDP-1,2-diisotetradecanoylglycerol (12-methyl-tridecanoyl, iso-C14) + Glycerol 3-phosphate → CMP + H+ + Phosphatidylglycerophosphate (12-methyltridecanoyl, iso-C14)  (cytoplasm)
   Genes: 525364.3.peg.1083

25. isotetradecanoyl-glycerol-3-phosphate O-acyltransferase (G3PATI14), EC 2.3.1.15
   Glycerol 3-phosphate + H+ + fa1coa,Iso-C14:0 CoA Isotetradecanoyl-CoA → 1-isotetradecanoyl-sn-glycerol 3-phosphate (12-methyl-tridecanoyl, iso-C14) + CoA  (cytoplasm)
   Genes: 525364.3.peg.662 and 525364.3.peg.836

26. isopentadecanoyl-1-acylglycerol-3-phosphate O-acyltransferase (ACOAAGPATI15), EC 2.3.1.51
   1-isopentadecanoyl-sn-glycerol 3-phosphate (13-methyl-tetradecanoyl, iso-C15) + fa3coa,Iso-C15:0 CoA Isopentadecanoyl-CoA → CoA + H+ + 1,2-diisopentadecanoyl-sn-glycerol 3-phosphate (13-methyl-tetradecanoyl, iso-C15)  (cytoplasm)
   Genes: 525364.3.peg.551

27. isopentadecanoyl-phosphatidate cytidylyltransferase (DASYNI15), EC 2.7.7.41
   CTP + H+ + 1,2-diisopentadecanoyl-sn-glycerol 3-phosphate (13-methyl-tetradecanoyl, iso-C15) → CDP-1,2-diisopentadecanoylglycerol (13-methyl-tetradecanoyl, iso-C15) + Diphosphate  (cytoplasm)
   Genes: 525364.3.peg.604

28. isopentadecanoyl-CDPdiacylglycerolsn-glycerol-3-phosphate 3-phosphatidyltransferase (PGSAI15), EC 2.7.8.5
   CDP-1,2-diisopentadecanoylglycerol (13-methyl-tetradecanoyl, iso-C15) + Glycerol 3-phosphate → CMP + H+ + Phosphatidylglycerophosphate (13-methyltetradecanoyl, iso-C15)  (cytoplasm)
   Genes: 525364.3.peg.1083

29. isopentadecanoyl-glycerol-3-phosphate O-acyltransferase (G3PATI15), EC 2.3.1.15
   Glycerol 3-phosphate + H+ + fa3coa,Iso-C15:0 CoA Isopentadecanoyl-CoA → 1-isopentadecanoyl-sn-glycerol 3-phosphate (13-methyl-tetradecanoyl, iso-C15) + CoA  (cytoplasm)
   Genes: 525364.3.peg.662 and 525364.3.peg.836

30. isoheptadecanoyl-1-acylglycerol-3-phosphate O-acyltransferase (ACOAAGPATI17), EC 2.3.1.51
   1-isoheptadecanoyl-sn-glycerol 3-phosphate (15-methyl-hexadecanoyl, iso-C17) + fa11coa, Iso-C17:0 CoA Isoheptadecanoyl-CoA → CoA + 1,2-diisoheptadecanoyl-sn-glycerol 3-phosphate (15-methyl-hexadecanoyl, iso-C17)  (cytoplasm)
   Genes: 525364.3.peg.551

31. isoheptadecanoyl-phosphatidate cytidylyltransferase (DASYNI17), EC 2.7.7.41
   CTP + H+ + 1,2-diisoheptadecanoyl-sn-glycerol 3-phosphate (15-methyl-hexadecanoyl, iso-C17) → CDP-1,2-diisoheptadecanoylglycerol (15-methyl-hexadecanoyl, iso-C17) + Diphosphate  (cytoplasm)
   Genes: 525364.3.peg.604

32. isoheptadecanoyl-CDPdiacylglycerolsn-glycerol-3-phosphate 3-phosphatidyltransferase (PGSAI17), EC 2.7.8.5
   CDP-1,2-diisoheptadecanoylglycerol (15-methyl-hexadecanoyl, iso-C17) + Glycerol 3-phosphate → CMP + H+ + Phosphatidylglycerophosphate (15-methyl-hexadecanoyl, iso-C17)  (cytoplasm)
   Genes: 525364.3.peg.1083

33. isoheptadecanoyl-glycerol-3-phosphate O-acyltransferase (G3PATI17), EC 2.3.1.15
   Glycerol 3-phosphate + fa11coa, Iso-C17:0 CoA Isoheptadecanoyl-CoA → 1-isoheptadecanoyl-sn-glycerol 3-phosphate (15-methyl-hexadecanoyl, iso-C17) + CoA  (cytoplasm)
   Genes: 525364.3.peg.662 and 525364.3.peg.836

34. isohexadecanoyl-1-acylglycerol-3-phosphate O-acyltransferase (ACOAAGPATI16), EC 2.3.1.51
   1-isohexadecanoyl-sn-glycerol 3-phosphate (14-methyl-pentadecanoyl, iso-C16) + fa6coa,Iso-C16:0 CoA Isohexadecanoyl-CoA → CoA + H+ + 1,2-diisohexadecanoyl-sn-glycerol 3-phosphate (14-methyl-pentadecanoyl, iso-C16)  (cytoplasm)
   Genes: 525364.3.peg.551

35. isohexadecanoyl-phosphatidate cytidylyltransferase (DASYNI16), EC 2.7.7.41
   CTP + H+ + 1,2-diisohexadecanoyl-sn-glycerol 3-phosphate (14-methyl-pentadecanoyl, iso-C16) → CDP-1,2-diisohexadecanoylglycerol (14-methyl-pentadecanoyl, iso-C16) + Diphosphate  (cytoplasm)
   Genes: 525364.3.peg.604

36. isohexadecanoyl-CDPdiacylglycerolsn-glycerol-3-phosphate 3-phosphatidyltransferase (PGSAI16), EC 2.7.8.5
   CDP-1,2-diisohexadecanoylglycerol (14-methyl-pentadecanoyl, iso-C16) + Glycerol 3-phosphate → CMP + H+ + Phosphatidylglycerophosphate (14-methylpentadecanoyl, iso-C16)  (cytoplasm)
   Genes: 525364.3.peg.1083

37. isohexadecanoyl-glycerol-3-phosphate O-acyltransferase (G3PATI16), EC 2.3.1.15
   Glycerol 3-phosphate + H+ + fa6coa,Iso-C16:0 CoA Isohexadecanoyl-CoA → 1-isohexadecanoyl-sn-glycerol 3-phosphate (14-methyl-pentadecanoyl, iso-C16) + CoA  (cytoplasm)
   Genes: 525364.3.peg.662 and 525364.3.peg.836

38. anteisopentadecanoyl-1-acylglycerol-3-phosphate O-acyltransferase (ACOAAGPATAI15), EC 2.3.1.51
   1-anteisopentadecanoyl-sn-glycerol 3-phosphate (12-methyl-tetradecanoyl, anteiso-C15) + fa4coa,Anteiso-C15:0 CoA Anteisopentadecanoyl-CoA → CoA + H+ + 1,2-dianteisopentadecanoyl-sn-glycerol 3-phosphate (12-methyl-tetradecanoyl, anteiso-C15)  (cytoplasm)
   Genes: 525364.3.peg.551

39. anteisopentadecanoyl-phosphatidate cytidylyltransferase (DASYNAI15), EC 2.7.7.41
   CTP + H+ + 1,2-dianteisopentadecanoyl-sn-glycerol 3-phosphate (12-methyl-tetradecanoyl, anteiso-C15) → CDP-1,2-dianteisopentadecanoylglycerol (12-methyl-tetradecanoyl, anteiso-C15) + Diphosphate  (cytoplasm)
   Genes: 525364.3.peg.604

40. anteisopentadecanoyl-CDPdiacylglycerolsn-glycerol-3-phosphate 3-phosphatidyltransferase (PGSAAI15), EC 2.7.8.5
   CDP-1,2-dianteisopentadecanoylglycerol (12-methyl-tetradecanoyl, anteiso-C15) + Glycerol 3-phosphate → CMP + H+ + Phosphatidylglycerophosphate (12-methyl-tetradecanoyl, anteiso-C15)  (cytoplasm)
   Genes: 525364.3.peg.1083

41. anteisopentadecanoyl-glycerol-3-phosphate O-acyltransferase (G3PATAI15), EC 2.3.1.15
   fa4coa,Anteiso-C15:0 CoA Anteisopentadecanoyl-CoA + Glycerol 3-phosphate + H+ → 1-anteisopentadecanoyl-sn-glycerol 3-phosphate (12-methyl-tetradecanoyl, anteiso-C15) + CoA  (cytoplasm)
   Genes: 525364.3.peg.662 and 525364.3.peg.836

42. anteisoheptadecanoyl-1-acylglycerol-3-phosphate O-acyltransferase (ACOAAGPATAI17), EC 2.3.1.51
   1-anteisoheptadecanoyl-sn-glycerol 3-phosphate (14-methyl-hexadecanoyl, anteiso-C17) + fa12coa,Anteiso-C17:0 CoA Anteisoheptadecanoyl-CoA → CoA + 1,2-dianteisoheptadecanoyl-sn-glycerol 3-phosphate (14-methyl-hexadecanoyl, anteiso-C17)  (cytoplasm)
   Genes: 525364.3.peg.551

43. anteisoheptadecanoyl-phosphatidate cytidylyltransferase (DASYNAI17), EC 2.7.7.41
   CTP + H+ + 1,2-dianteisoheptadecanoyl-sn-glycerol 3-phosphate (14-methyl-hexadecanoyl, anteiso-C17) → CDP-1,2-dianteisoheptadecanoylglycerol (14-methyl-hexadecanoyl, anteiso-C17) + Diphosphate  (cytoplasm)
   Genes: 525364.3.peg.604

44. anteisoheptadecanoyl-CDPdiacylglycerolsn-glycerol-3-phosphate 3-phosphatidyltransferase (PGSAAI17), EC 2.7.8.5
   CDP-1,2-dianteisoheptadecanoylglycerol (14-methyl-hexadecanoyl, anteiso-C17) + Glycerol 3-phosphate → CMP + H+ + Phosphatidylglycerophosphate (14-methyl-hexadecanoyl, anteiso-C17)  (cytoplasm)
   Genes: 525364.3.peg.1083

45. anteisoheptadecanoyl-glycerol-3-phosphate O-acyltransferase (G3PATAI17), EC 2.3.1.15
   fa12coa,Anteiso-C17:0 CoA Anteisoheptadecanoyl-CoA + Glycerol 3-phosphate → 1-anteisoheptadecanoyl-sn-glycerol 3-phosphate (14-methyl-hexadecanoyl, anteiso-C17) + CoA  (cytoplasm)
   Genes: 525364.3.peg.662 and 525364.3.peg.836

46. apolipoprotein N acyl transferase (APAT), EC 2.3.1.-
   Acetyl-CoA + H2O + 2,3,4,5-Tetrahydrodipicolinate ⇌ N Acetyl L 2 amino 6 oxopimelate + CoA  (cytoplasm)
   Genes: 525364.3.800.peg

47. myristoyl-cardiolipin synthase (CLPNS140), EC 2.7.8.-
   2 Phosphatidylglycerol (ditetradecanoyl, n-C14:0) ⇌ cardiolipin (tetratetradecanoyl, n-C14:0) + Glycerol  (cytoplasm)
   Genes: 525364.3.peg.713

48. palmitoyl-cardiolipin synthase (CLPNS160), EC 2.7.8.-
   2 Phosphatidylglycerol (dihexadecanoyl, n-C16:0) ⇌ cardiolipin (tetrahexadecanoyl, n-C16:0) + Glycerol  (cytoplasm)
   Genes: 525364.3.peg.713

49. stearoyl-cardiolipin synthase (CLPNS180), EC 2.7.8.-
   2 Phosphatidylglycerol (dioctadecanoyl, n-C18:0) ⇌ cardiolipin (tetraoctadecanoyl, n-C18:0) + Glycerol  (cytoplasm)
   Genes: 525364.3.peg.713

50. anteisopentadecanoyl-cardiolipin synthase (CLPNSAI15), EC 2.7.8.-
   2 Phosphatidylglycerol (12-methyl-tetradecanoyl, anteiso-C15) ⇌ cardiolipin (12-methyl-tetradecanoyl, anteiso-C15) + Glycerol  (cytoplasm)
   Genes: 525364.3.peg.713

51. anteisoheptadecanoyl-cardiolipin synthase (CLPNSAI17), EC 2.7.8.-
   2 Phosphatidylglycerol (14-methyl-hexadecanoyl, anteiso-C17) ⇌ cardiolipin (14-methyl-hexadecanoyl, anteiso-C17) + Glycerol  (cytoplasm)
   Genes: 525364.3.peg.713

52. isotetradecanoyl-cardiolipin synthase (CLPNSI14), EC 2.7.8.-
   2 Phosphatidylglycerol (12-methyltridecanoyl, iso-C14) ⇌ cardiolipin (12-methyl-tridecanoyl, iso-C14) + Glycerol  (cytoplasm)
   Genes: 525364.3.peg.713

53. isopentadecanoyl-cardiolipin synthase (CLPNSI15), EC 2.7.8.-
   2 Phosphatidylglycerol (13-methyltetradecanoyl, iso-C15) ⇌ cardiolipin (13-methyl-tetradecanoyl, iso-C15) + Glycerol  (cytoplasm)
   Genes: 525364.3.peg.713

54. isohexadecanoyl-cardiolipin synthase (CLPNSI16), EC 2.7.8.-
   2 Phosphatidylglycerol (14-methylpentadecanoyl, iso-C16) ⇌ cardiolipin (14-methyl-pentadecanoyl, iso-C16) + Glycerol  (cytoplasm)
   Genes: 525364.3.peg.713

55. isoheptadecanoyl-cardiolipin synthase (CLPNSI17), EC 2.7.8.-
   2 Phosphatidylglycerol (15-methyl-hexadecanoyl, iso-C17) ⇌ cardiolipin (15-methyl-hexadecanoyl, iso-C17) + Glycerol  (cytoplasm)
   Genes: 525364.3.peg.713

56. Glycerol dehydrogenase (GLYCDx), EC 1.1.1.6
   Glycerol + NAD+ → glycerone + H+ + NADH  (cytoplasm)
   Genes: 525364.3.peg.1718

57. Glycerol Kinase (GLYK), EC 2.7.1.30
   ATP + Glycerol → ADP + Glycerol 3-phosphate + H+  (cytoplasm)
   Genes: 525364.3.peg.1244

58. glycerol-3-phosphate acyltransferase (C12:0) (G3PAT120), EC 2.3.1.15
   Dodecanoyl-ACP (n-C12:0ACP) + Glycerol 3-phosphate → 1-acyl-sn-glycerol 3-phosphate(2-) + acyl carrier protein  (cytoplasm)
   Genes: 525364.3.peg.662 and 525364.3.peg.836

59. 1-tetradecanoyl-sn-glycerol 3-phosphate O-acyltransferase (n-C12:0) (AGPAT120), EC 2.3.1.51
   1-acyl-sn-glycerol 3-phosphate(2-) + Dodecanoyl-ACP (n-C12:0ACP) → acyl carrier protein + 1,2-didodecanoyl-sn-glycerol 3-phosphate  (cytoplasm)
   Genes: 525364.3.peg.551

60. CDP-diacylglycerol synthetase (n-C12:0) (DASYN120), EC 2.7.7.41
   CTP + H+ + 1,2-didodecanoyl-sn-glycerol 3-phosphate → CDP-1,2-didodecanoylglycerol + Diphosphate  (cytoplasm)
   Genes: 525364.3.peg.604

61. Phosphatidylglycerol synthase (n-C12:0) (PGSA120), EC 2.7.8.5
   CDP-1,2-didodecanoylglycerol + Glycerol 3-phosphate → CMP + H+ + Phosphatidylglycerophosphate (didodecanoyl, n-C12:0)  (cytoplasm)
   Genes: 525364.3.peg.1083

62. glycerol-3-phosphate acyltransferase (C14:0) (G3PAT140), EC 2.3.1.15
   Glycerol 3-phosphate + Myristoyl-ACP (n-C14:0ACP) → 1-tetradecanoyl-sn-glycerol 3-phosphate + acyl carrier protein  (cytoplasm)
   Genes: 525364.3.peg.662 and 525364.3.peg.836

63. 1-tetradecanoyl-sn-glycerol 3-phosphate O-acyltransferase (n-C14:0) (AGPAT140), EC 2.3.1.51
   1-tetradecanoyl-sn-glycerol 3-phosphate + Myristoyl-ACP (n-C14:0ACP) → acyl carrier protein + 1,2-ditetradecanoyl-sn-glycerol 3-phosphate  (cytoplasm)
   Genes: 525364.3.peg.551

64. glycerol-3-phosphate acyltransferase (C14:1) (G3PAT141), EC 2.3.1.15
   Glycerol 3-phosphate + cis-tetradec-7-enoyl-[acyl-carrier protein] (n-C14:1) → 1-tetradec-7-enoyl-sn-glycerol 3-phosphate + acyl carrier protein  (cytoplasm)
   Genes: 525364.3.peg.662 and 525364.3.peg.836

65. 1-tetradec-7-enoyl-sn-glycerol 3-phosphate O-acyltransferase (n-C14:1) (AGPAT141), EC 2.3.1.51
   1-tetradec-7-enoyl-sn-glycerol 3-phosphate + cis-tetradec-7-enoyl-[acyl-carrier protein] (n-C14:1) → acyl carrier protein + 1,2-ditetradec-7-enoyl-sn-glycerol 3-phosphate  (cytoplasm)
   Genes: 525364.3.peg.551

66. CDP-diacylglycerol synthetase (n-C14:1) (DASYN141), EC 2.7.7.41
   CTP + H+ + 1,2-ditetradec-7-enoyl-sn-glycerol 3-phosphate → CDP-1,2-ditetradec-7-enoylglycerol + Diphosphate  (cytoplasm)
   Genes: 525364.3.peg.604

67. Phosphatidylglycerol synthase (n-C14:1) (PGSA141), EC 2.7.8.5
   CDP-1,2-ditetradec-7-enoylglycerol + Glycerol 3-phosphate → CMP + H+ + Phosphatidylglycerophosphate (ditetradec-7-enoyl, n-C14:1)  (cytoplasm)
   Genes: 525364.3.peg.1083

68. glycerol-3-phosphate acyltransferase (C16:0) (G3PAT160), EC 2.3.1.15
   Glycerol 3-phosphate + Palmitoyl-ACP (n-C16:0ACP) → 1-hexadecanoyl-sn-glycerol 3-phosphate + acyl carrier protein  (cytoplasm)
   Genes: 525364.3.peg.662 and 525364.3.peg.836

69. 1-hexadecanoyl-sn-glycerol 3-phosphate O-acyltransferase (n-C16:0) (AGPAT160), EC 2.3.1.51
   1-hexadecanoyl-sn-glycerol 3-phosphate + Palmitoyl-ACP (n-C16:0ACP) → acyl carrier protein + 1,2-dihexadecanoyl-sn-glycerol 3-phosphate  (cytoplasm)
   Genes: 525364.3.peg.551

70. glycerol-3-phosphate acyltransferase (C16:1) (G3PAT161), EC 2.3.1.15
   Glycerol 3-phosphate + cis-hexadec-9-enoyl-[acyl-carrier protein] (n-C16:1) → 1-hexadec-9-enoyl-sn-glycerol 3-phosphate + acyl carrier protein  (cytoplasm)
   Genes: 525364.3.peg.662 and 525364.3.peg.836

71. 1-hexadec-7-enoyl-sn-glycerol 3-phosphate O-acyltransferase (n-C16:1) (AGPAT161), EC 2.3.1.51
   1-hexadec-9-enoyl-sn-glycerol 3-phosphate + cis-hexadec-9-enoyl-[acyl-carrier protein] (n-C16:1) → acyl carrier protein + 1,2-dihexadec-9-enoyl-sn-glycerol 3-phosphate  (cytoplasm)
   Genes: 525364.3.peg.551

72. CDP-diacylglycerol synthetase (n-C16:1) (DASYN161), EC 2.7.7.41
   CTP + H+ + 1,2-dihexadec-9-enoyl-sn-glycerol 3-phosphate → CDP-1,2-dihexadec-9-enoylglycerol + Diphosphate  (cytoplasm)
   Genes: 525364.3.peg.604

73. Phosphatidylglycerol synthase (n-C16:1) (PGSA161), EC 2.7.8.5
   CDP-1,2-dihexadec-9-enoylglycerol + Glycerol 3-phosphate → CMP + H+ + Phosphatidylglycerophosphate (dihexadec-9-enoyl, n-C16:1)  (cytoplasm)
   Genes: 525364.3.peg.1083

74. glycerol-3-phosphate acyltransferase (C18:0) (G3PAT180), EC 2.3.1.15
   Glycerol 3-phosphate + Octadecanoyl-ACP (n-C18:0ACP) → 1-octadecanoyl-sn-glycerol 3-phosphate + acyl carrier protein  (cytoplasm)
   Genes: 525364.3.peg.662 and 525364.3.peg.836

75. 1-octadecanoyl-sn-glycerol 3-phosphate O-acyltransferase (n-C18:0) (AGPAT180), EC 2.3.1.51
   1-octadecanoyl-sn-glycerol 3-phosphate + Octadecanoyl-ACP (n-C18:0ACP) → acyl carrier protein + 1,2-dioctadecanoyl-sn-glycerol 3-phosphate  (cytoplasm)
   Genes: 525364.3.peg.551

76. glycerol-3-phosphate acyltransferase (C18:1) (G3PAT181), EC 2.3.1.15
   Glycerol 3-phosphate + cis-octadec-11-enoyl-[acyl-carrier protein] (n-C18:1) → 1-octadec-11-enoyl-sn-glycerol 3-phosphate + acyl carrier protein  (cytoplasm)
   Genes: 525364.3.peg.662 and 525364.3.peg.836

77. 1-octadec-7-enoyl-sn-glycerol 3-phosphate O-acyltransferase (n-C18:1) (AGPAT181), EC 2.3.1.51
   1-octadec-11-enoyl-sn-glycerol 3-phosphate + cis-octadec-11-enoyl-[acyl-carrier protein] (n-C18:1) → acyl carrier protein + 1,2-dioctadec-11-enoyl-sn-glycerol 3-phosphate  (cytoplasm)
   Genes: 525364.3.peg.551

78. CDP-diacylglycerol synthetase (n-C18:1) (DASYN181), EC 2.7.7.41
   CTP + H+ + 1,2-dioctadec-11-enoyl-sn-glycerol 3-phosphate → CDP-1,2-dioctadec-11-enoylglycerol + Diphosphate  (cytoplasm)
   Genes: 525364.3.peg.604

79. Phosphatidylglycerol synthase (n-C18:1) (PGSA181), EC 2.7.8.5
   CDP-1,2-dioctadec-11-enoylglycerol + Glycerol 3-phosphate → CMP + H+ + Phosphatidylglycerophosphate (dioctadec-11-enoyl, n-C18:1)  (cytoplasm)
   Genes: 525364.3.peg.1083

80. glycerol-3-phosphate cytidylyltransferase (G3PCT), EC 2.7.7.39
   CTP + Glycerol 3-phosphate + H+ → CDPglycerol + Diphosphate  (cytoplasm)

81. Glycerol-3-Phosphate Dehydrogenase (NAD) (G3PD1), EC 1.1.1.94
   Glycerol 3-phosphate + NAD+ ⇌ Dihydroxyacetone phosphate + H+ + NADH  (cytoplasm)
   Genes: 525364.3.peg.355

82. Alkaline Phosphatase (ALKP), EC 3.1.3.1
   Dihydroxyacetone phosphate + H2O → glycerone + phosphate  (cytoplasm)
   Genes: 525364.3.peg.1789

83. glycerol-3-phosphate dehydrogenase (NADP) (G3PD2), EC 1.1.1.94
   Glycerol 3-phosphate + NADP+ → Dihydroxyacetone phosphate + H+ + NADPH  (cytoplasm)
   Genes: 525364.3.peg.355

84. glycerol-3-phosphate dehydrogenase (ubiquinone-8) (G3PD5), EC 1.1.99.5
   Glycerol 3-phosphate + Ubiquinone-8 → Dihydroxyacetone phosphate + Ubiquinol-8  (cytoplasm)
   Genes: 525364.3.peg.1245

85. glycerol-3-phosphate dehydrogenase (menaquinone-8) (G3PD6), EC 1.1.99.5
   Glycerol 3-phosphate + Menaquinone 8 → Dihydroxyacetone phosphate + Menaquinol 8  (cytoplasm)
   Genes: 525364.3.peg.1245

86. glycerol-3-phosphate dehydrogenase (demethylmenaquinone-8) (G3PD7), EC 1.1.99.5
   2-Demethylmenaquinone 8 + Glycerol 3-phosphate → 2-Demethylmenaquinol 8 + Dihydroxyacetone phosphate  (cytoplasm)
   Genes: 525364.3.peg.1245

87. glycerol 3 phosphate dehydrogenase FAD (G3PD8), EC 1.1.5.3
   FAD + Glycerol 3-phosphate → Dihydroxyacetone phosphate + FADH2  (cytoplasm)
   Genes: 525364.3.peg.1245

88. diacylglycerol kinase (n-C12:0) (DAGK120), EC 2.7.1.107
   1,2-Diacyl-sn-glycerol (didodecanoyl, n-C12:0) + ATP → ADP + H+ + 1,2-didodecanoyl-sn-glycerol 3-phosphate  (cytoplasm)
   Genes: 525364.3.peg.863

89. diacylglycerol kinase (n-C14:0) (DAGK140), EC 2.7.1.107
   1,2-Diacyl-sn-glycerol (ditetradecanoyl, n-C14:0) + ATP → ADP + H+ + 1,2-ditetradecanoyl-sn-glycerol 3-phosphate  (cytoplasm)
   Genes: 525364.3.peg.863

90. diacylglycerol kinase (n-C14:1) (DAGK141), EC 2.7.1.107
   1,2-Diacyl-sn-glycerol (ditetradec-7-enoyl, n-C14:1) + ATP → ADP + H+ + 1,2-ditetradec-7-enoyl-sn-glycerol 3-phosphate  (cytoplasm)
   Genes: 525364.3.peg.863

91. diacylglycerol kinase (n-C16:0) (DAGK160), EC 2.7.1.107
   1,2-Diacyl-sn-glycerol (dihexadecanoyl, n-C16:0) + ATP → ADP + H+ + 1,2-dihexadecanoyl-sn-glycerol 3-phosphate  (cytoplasm)
   Genes: 525364.3.peg.863

92. diacylglycerol kinase (n-C16:1) (DAGK161), EC 2.7.1.107
   1,2-Diacyl-sn-glycerol (dihexadec-9-enoyl, n-C16:1) + ATP → ADP + H+ + 1,2-dihexadec-9-enoyl-sn-glycerol 3-phosphate  (cytoplasm)
   Genes: 525364.3.peg.863

93. diacylglycerol kinase (n-C18:0) (DAGK180), EC 2.7.1.107
   1,2-Diacyl-sn-glycerol (dioctadecanoyl, n-C18:0) + ATP → ADP + H+ + 1,2-dioctadecanoyl-sn-glycerol 3-phosphate  (cytoplasm)
   Genes: 525364.3.peg.863

94. diacylglycerol kinase (n-C18:1) (DAGK181), EC 2.7.1.107
   1,2-Diacyl-sn-glycerol (dioctadec-11-enoyl, n-C18:1) + ATP → ADP + H+ + 1,2-dioctadec-11-enoyl-sn-glycerol 3-phosphate  (cytoplasm)
   Genes: 525364.3.peg.863

95. Glycerophosphodiester Phosphodiesterase (Glycerophosphocholine) (GPDDA1), EC 3.1.4.2, 3.1.4.46
   sn-Glycero-3-phosphocholine + H2O → Choline + Glycerol 3-phosphate + H+  (cytoplasm)
   Genes: 525364.3.peg.1346 or 525364.3.peg.1439

96. Glycerophosphodiester phosphodiesterase (Glycerophosphoethanolamine) (GPDDA2), EC 3.1.4.46
   sn-Glycero-3-phosphoethanolamine + H2O → Ethanolamine + Glycerol 3-phosphate + H+  (cytoplasm)
   Genes: 525364.3.peg.1346 or 525364.3.peg.1439

97. Glycerophosphodiester phosphodiesterase (Glycerophosphoglycerol) (GPDDA4), EC 3.1.4.46
   Glycerophosphoglycerol + H2O → Glycerol 3-phosphate + Glycerol + H+  (cytoplasm)
   Genes: 525364.3.peg.1346 or 525364.3.peg.1439

98. anteisoheptadecanoyl-Diacylglycerol kinase (IAHDGK), EC 2.7.1.107
   1,2-Dianteisoheptadecanoyl-sn-glycerol + ATP → ADP + H+ + 1,2-dianteisoheptadecanoyl-sn-glycerol 3-phosphate (14-methyl-hexadecanoyl, anteiso-C17)  (cytoplasm)
   Genes: 525364.3.peg.863

99. anteisopentadecanoyl-Diacylglycerol kinase (IAPDGK), EC 2.7.1.107
   1,2-Dianteisopentadecanoyl-sn-glycerol + ATP → ADP + H+ + 1,2-dianteisopentadecanoyl-sn-glycerol 3-phosphate (12-methyl-tetradecanoyl, anteiso-C15)  (cytoplasm)
   Genes: 525364.3.peg.863

100. isoheptadecanoyl-Diacylglycerol kinase (IHDGK), EC 2.7.1.107
   1,2-Diisoheptadecanoyl-sn-glycerol + ATP → ADP + H+ + 1,2-diisoheptadecanoyl-sn-glycerol 3-phosphate (15-methyl-hexadecanoyl, iso-C17)  (cytoplasm)
   Genes: 525364.3.peg.863

101. isohexadecanoyl-Diacylglycerol kinase (IHXDGK), EC 2.7.1.107
   1,2-Diisohexadecanoyl-sn-glycerol + ATP → ADP + H+ + 1,2-diisohexadecanoyl-sn-glycerol 3-phosphate (14-methyl-pentadecanoyl, iso-C16)  (cytoplasm)
   Genes: 525364.3.peg.863

102. isopentadecanoyl-Diacylglycerol kinase (IPDGK), EC 2.7.1.107
   1,2-Diisopentadecanoyl-sn-glycerol + ATP → ADP + H+ + 1,2-diisopentadecanoyl-sn-glycerol 3-phosphate (13-methyl-tetradecanoyl, iso-C15)  (cytoplasm)
   Genes: 525364.3.peg.863

103. isotetradecanoyl-Diacylglycerol kinase (ITDGK), EC 2.7.1.107
   1,2-Diisotetradecanoyl-sn-glycerol + ATP → ADP + H+ + 1,2-diisotetradecanoyl-sn-glycerol 3-phosphate (12-methyl-tridecanoyl, iso-C14)  (cytoplasm)
   Genes: 525364.3.peg.863